Target: Farp2
Organism: Mus musculus (translated from human by orthology)
Identifier: Q91VS8
Protein name: FERM, ARHGEF and pleckstrin domain-containing protein 2

Regulation collected from pathway and interaction resources:
- Src (Proto-oncogene tyrosine-protein kinase Src) activates Farp2 [HPRD, KEGG, PhosphoPoint, Wang; PMID 12771149]
- Signalling regulators without a cited paper, each activates Farp2: Ncoa1 [KEGG]; Rap1a, Rap1b [Wang]